L-methionine biosynthesis via de novo pathway in Ascaris suum

Class: Amino-acid biosynthesis. Proteins placed by automatic annotation (unreviewed entries).

Sub-pathway: L-methionine from L-homocysteine (MetH route)
Step 1 of 1: methionine synthase (EC 2.1.1.13). Genes: F1KS55
  (6S)-5-methyl-5,6,7,8-tetrahydrofolate + L-homocysteine = (6S)-5,6,7,8-tetrahydrofolate + L-methionine [RHEA:11172]
